EMBL GEMs Desulfovibrio aminophilus DSM 12254: Pyrimidine metabolism
Organism: Desulfovibrio aminophilus DSM 12254
3 reactions and 2 genes.
The model file names no subsystems; reactions are grouped by the subsystem or pathway that their identifiers have in BiGG, VMH, KEGG or MetaCyc, so a group may be only a fragment of its pathway.

reaction | equation | compartment | EC | gene rule | PMID
DCMP deaminase | DCMP + H+ + H2O <=> DUMP + Ammonium | cytosol | 3.5.4.12 | WP_034608748.1 | -
ITP:cytidine 5'-phosphotransferase | Cytidine + ITP => CMP + H+ + IDP | cytosol | 2.7.1.48 | - | -
Pyruvate kinase(5) | H+ + IDP + Phosphoenolpyruvate => ITP + Pyruvate | cytosol | 2.7.1.40 | WP_027175589.1 | -